Organism: Carica papaya
Source: MapMan bin assignment (PLAZA 5.0)

NADPH-dependent (2):
Cpa.g.sc6.349, Cpa.g.sc967.2

Ferredoxin-dependent (FTR) complex (1):
Cpa.g.sc248.7

MapMan bin: Redox homeostasis > thiol-based redox regulation > thioredoxin reductase activities
Identifier: 10.4.1
Parent bin: Redox homeostasis > thiol-based redox regulation
Child terms with annotated genes: Redox homeostasis > thiol-based redox regulation > thioredoxin reductase activities > NADPH-dependent thioredoxin reductase (2); Redox homeostasis > thiol-based redox regulation > thioredoxin reductase activities > ferredoxin-dependent thioredoxin reductase (FTR) complex (1)
